Organism: Schleiferia thermophila. Proteins placed by automatic annotation (unreviewed entries).

Sub-pathway: lipid IV(A) from (3R)-3-hydroxytetradecanoyl-[acyl-carrier-protein] and UDP-N-acetyl-alpha-D-glucosamine
Step 2 of 6: UDP-3-O-acyl-N-acetylglucosamine deacetylase (EC 3.5.1.108); 3-hydroxyacyl-[acyl-carrier-protein] dehydratase (EC 4.2.1.59). Genes: fabZ (DES35_102341, A0A369A3W1)
  a UDP-3-O-[(3R)-3-hydroxyacyl]-N-acetyl-alpha-D-glucosamine + H2O = a UDP-3-O-[(3R)-3-hydroxyacyl]-alpha-D-glucosamine + acetate [RHEA:67816]
  a (3R)-hydroxyacyl-[ACP] = a (2E)-enoyl-[ACP] + H2O [RHEA:13097]
Step 6 of 6: tetraacyldisaccharide 4'-kinase (EC 2.7.1.130). Genes: lpxK (DES35_10155, A0A369A6J6)
  a lipid A disaccharide + ATP = a lipid IVA + ADP + H(+) [RHEA:67840]

Pathway: lipid IV(A) biosynthesis (glycolipid biosynthesis) in Schleiferia thermophila.
